Fructan biosynthesis

Organism: Ananas comosus
Source: Plant Reactome R-ACO-1119360; GO: fructan biosynthetic process (GO:0010146)

Inferred computationally, by protein orthology, from the curated rice pathway; names of forms and residue numbers follow that pathway's proteins.

Parent pathway: Carbohydrate metabolism

Steps:

1. sucrose+sucrose->1-kestotriose+beta-D-glucose
Equation: 2 Suc -> 1-kestotriose + beta-D-glucose
Compartment: cytosol
Catalysed by: beta-fructofuranosidase, sucrose 1F-fructosyltransferase activity (EC 2.4.1.99)
Where:
  Suc = sucrose
  1-kestotriose = 1-kestose
  beta-D-glucose = D-glucopyranose
  beta-fructofuranosidase = any of LOC109727167, Aco016281.1.path1

Genes (2): Aco016281.1.path1, LOC109727167